Organism: Pedobacter duraquae. Proteins placed by automatic annotation (unreviewed entries).

Sub-pathway: adenosylcobalamin from cob(II)yrinate a,c-diamide
Step 2 of 7: corrinoid adenosyltransferase (EC 2.5.1.17). Genes: CLV32_3667 (A0A4V6PSC9)
  2 cob(II)yrinate a,c diamide + reduced [electron-transfer flavoprotein] + 2 ATP = 2 adenosylcob(III)yrinate a,c-diamide + 2 triphosphate + oxidized [electron-transfer flavoprotein] + 3 H(+) [RHEA:11528]
  2 cob(II)alamin + reduced [electron-transfer flavoprotein] + 2 ATP = 2 adenosylcob(III)alamin + 2 triphosphate + oxidized [electron-transfer flavoprotein] + 3 H(+) [RHEA:28671]

Pathway: adenosylcobalamin biosynthesis (cofactor biosynthesis) in Pedobacter duraquae.
